Siroheme biosynthesis in Lachnoclostridium phytofermentans ISDg

Class: Porphyrin-containing compound metabolism. Proteins placed by automatic annotation (unreviewed entries).

Sub-pathway: sirohydrochlorin from precorrin-2
Step 1 of 1: precorrin-2 dehydrogenase (EC 1.3.1.76). Genes: Cphy_1369 (A9KP82), Cphy_1785 (A9KSC3)
  precorrin-2 + NAD(+) = sirohydrochlorin + NADH + 2 H(+) [RHEA:15613]
